Alanine, aspartate and glutamate metabolism in Bacteroides sartorii (metagenomic species pangenome msp_0971)
Subsystem of Gut microbiome atlas model msp_0971, a genome-scale metabolic model of Bacteroides sartorii (metagenomic species pangenome msp_0971). It holds 20 reactions.
The model file names no subsystems; reactions are grouped by the subsystem or pathway that their identifiers have in BiGG, VMH, KEGG or MetaCyc, so a group may be only a fragment of its pathway.

reaction | equation | compartment | EC | gene rule | PMID
2-Oxoglutaramate amidohydrolase | H2O + 2-Oxoglutaramate -> NH3 + 2-Oxoglutarate | cytosol | 3.5.1.3 | - | -
L-Glutamate:NADP+ oxidoreductase (transaminating) | NADPH + 2-Oxoglutarate + L-Glutamine + H+ -> NADP + 2 L-Glutamate | cytosol | 1.4.1.13 | - | -
L-Glutamate:ammonia ligase (ADP-forming) | ATP + NH3 + L-Glutamate -> ADP + Phosphate + L-Glutamine + H+ | cytosol | 6.3.1.2 | - | -
L-Glutamine amidohydrolase | H2O + L-Glutamine -> NH3 + L-Glutamate | cytosol | 3.5.1.2, 3.5.1.38, 6.3.5.5 | - | -
L-Glutamate 1-carboxy-lyase | L-Glutamate + H+ -> CO2 + GABA | cytosol | 4.1.1.15, 4.1.1.19 | - | -
4-Aminobutanoate:2-oxoglutarate aminotransferase | 2-Oxoglutarate + GABA <-> L-Glutamate + 4-Oxobutanoate | cytosol | 2.6.1.19 | - | -
L-1-Pyrroline-5-carboxylate:NAD+ oxidoreductase | NADH + L-Glutamate + H+ -> 2 H2O + NAD + 1-Pyrroline-5-carboxylate | cytosol | 1.5.1.12 | - | -
L-1-Pyrroline-5-carboxylate:NAD+ oxidoreductase | NADPH + L-Glutamate + H+ -> 2 H2O + NADP + 1-Pyrroline-5-carboxylate | cytosol | 1.5.1.12 | - | -
L-aspartate:L-glutamine amido-ligase (AMP-forming) | H2O + ATP + L-Aspartate + L-Glutamine -> PPi + AMP + L-Glutamate + L-Asparagine | cytosol | 6.3.5.4 | - | -
L-Asparagine amidohydrolase | H2O + L-Asparagine -> NH3 + L-Aspartate | cytosol | 3.5.1.1, 3.5.1.38 | - | -
L-Aspartic acid:oxygen oxidoreductase (deaminating) | H2O + O2 + L-Aspartate -> NH3 + H2O2 + Oxaloacetate | cytosol | 1.4.3.2, 1.4.3.16 | - | -
L-Aspartate 4-carboxy-lyase | L-Aspartate + H+ -> CO2 + L-Alanine | cytosol | 4.1.1.12 | - | -
L-Aspartate:ammonia ligase (AMP-forming) | ATP + NH3 + L-Aspartate -> PPi + AMP + L-Asparagine | cytosol | 6.3.1.1 | - | -
L-Aspartate ammonia-lyase | L-Aspartate -> NH3 + Fumarate | cytosol | 3.5.1.38, 4.3.1.1 | - | -
L-Citrulline:L-aspartate ligase (AMP-forming) | ATP + L-Aspartate + Citrulline <-> PPi + AMP + L-Argininosuccinate | cytosol | 6.3.4.5 | - | -
N-(L-Argininosuccinate) arginie-lyase | L-Argininosuccinate -> L-Arginine + Fumarate | cytosol | 4.3.2.1 | - | -
L-Glutamine:D-fructose-6-phosphate aminotransferase (hexose | L-Glutamine + D-fructose-6-phosphate -> L-Glutamate + D-Glucosamine phosphate | cytosol | 2.6.1.16 | - | -
L-Glutamate:NADP+ oxidoreductase (deaminating) | NADPH + NH3 + 2-Oxoglutarate + H+ -> H2O + NADP + L-Glutamate | cytosol | 1.4.1.3, 1.4.1.4 | - | -
2-Oxosuccinamate amidohydrolase | H2O + 2-Oxosuccinamate -> NH3 + Oxaloacetate | cytosol | 3.5.1.3 | - | -
L-Alanine:NAD+ oxidoreductase (deaminating) | NADH + NH3 + Pyruvate + H+ -> H2O + NAD + L-Alanine | cytosol | 1.4.1.1 | - | -